Phospholipid metabolism in Arthrobacter glacialis

Class: Lipid metabolism. Proteins placed by automatic annotation (unreviewed entries).

Other members. Genes: CVS27_19395 (A0A2S3ZR50), pgsA (CVS27_14080, A0A2S3ZU40)
